S-adenosyl-L-methionine biosynthesis in Acidisarcina polymorpha

Class: Amino-acid biosynthesis. Proteins placed by automatic annotation (unreviewed entries).

Sub-pathway: S-adenosyl-L-methionine from L-methionine
Step 1 of 1: methionine adenosyltransferase (EC 2.5.1.6). Genes: metK (ACPOL_3843, A0A2Z5G225)
  L-methionine + ATP + H2O = S-adenosyl-L-methionine + phosphate + diphosphate [RHEA:21080]
